# Mannose type O-glycan biosynthesis - Papio anubis (olive baboon)
KEGG pathway panu00515
Organism: Papio anubis (olive baboon) (Eukaryotes > Animals > Mammals > Primates)
Genes are placed on KEGG's reference pathway by orthology. The organism may not use every step.
Class: Metabolism > Glycan biosynthesis and metabolism

[O-glycan biosynthesis, mannose type (core M3) (module M00872, complete in this genome)]
Step 1: Dolichyl phosphate D-mannose + [Protein]-L-serine => (Man)1 (Ser/Thr)1. Dolichyl phosphate D-mannose + [Protein]-L-serine <=> Dolichyl phosphate + G13027 (R07620, EC 2.4.1.109). Catalysed by dolichyl-phosphate-mannose-protein mannosyltransferase: POMT1 (101001715), POMT2 (101006321).
Step 2: (Man)1 (Ser/Thr)1 => (GlcNAc)1 (Man)1 (Ser/Thr)1. UDP-N-acetyl-D-glucosamine + G13027 <=> UDP + G13087 (R11407, EC 2.4.1.312). Catalysed by protein O-mannose beta-1,4-N-acetylglucosaminyltransferase: POMGNT2 (101000326).
Step 3: (GlcNAc)1 (Man)1 (Ser/Thr)1 => O-mannose core M3. G13087 + UDP-N-acetyl-D-galactosamine <=> O-mannose core M3 + UDP (R12292, EC 2.4.1.313). Catalysed by beta-1,3-N-acetylgalactosaminyltransferase 2: B3GALNT2 (101022522).
Step 4: O-mannose core M3 => Phospho-core M3. O-mannose core M3 + ATP <=> Phospho-core M3 + ADP (R12293, EC 2.7.1.183). Catalysed by glycoprotein-mannosyl O6-kinase: POMK (101024701).
Step 5: New starting compound: CTP + D-Ribitol 5-phosphate => CDP-ribitol. CTP + D-Ribitol 5-phosphate <=> Diphosphate + CDP-ribitol (R02921, EC 2.7.7.40). Catalysed by D-ribitol-5-phosphate cytidylyltransferase: CRPPA (101002318), 116274517.
Step 6: CDP-ribitol + Phospho-core M3 => (GalNAc)1 (GlcNAc)1 (Man)1 (Rib-ol)1 (P)2 (Ser/Thr)1. Phospho-core M3 + CDP-ribitol <=> G13093 + CMP (R12294, EC 2.7.8.-). Catalysed by fukutin: 101019916, FKTN (110741375).
Step 7: (GalNAc)1 (GlcNAc)1 (Man)1 (Rib-ol)1 (P)2 (Ser/Thr)1 => (GalNAc)1 (GlcNAc)1 (Man)1 (Rib-ol)2 (P)3 (Ser/Thr)1. G13093 + CDP-ribitol <=> G13094 + CMP (R12295, EC 2.7.8.-). Catalysed by fukutin-related protein: FKRP (101014394).
Step 8: (GalNAc)1 (GlcNAc)1 (Man)1 (Rib-ol)2 (P)3 (Ser/Thr)1 => (GalNAc)1 (GlcNAc)1 (Man)1 (Rib-ol)2 (Xyl)1 (P)3 (Ser/Thr)1. UDP-D-xylose + G13094 <=> UDP + G13095 (R12244, EC 2.4.2.61). Catalysed by alpha-dystroglycan beta1,4-xylosyltransferase: RXYLT1 (101025195).
Step 9: (GalNAc)1 (GlcNAc)1 (Man)1 (Rib-ol)2 (Xyl)1 (P)3 (Ser/Thr)1 => (GalNAc)1 (GlcA)1 (GlcNAc)1 (Man)1 (Rib-ol)2 (Xyl)1 (P)3 (Ser/Thr)1. G13095 + UDP-D-glucuronate <=> G13096 + UDP (R12296, EC 2.4.1.-). Catalysed by beta-1,4-glucuronyltransferase 1: B4GAT1 (100999526).
Step 10: (GalNAc)1 (GlcA)1 (GlcNAc)1 (Man)1 (Rib-ol)2 (Xyl)1 (P)3 (Ser/Thr)1 => (GalNAc)1 (GlcA)1 (GlcNAc)1 (Man)1 (Rib-ol)2 (Xyl)2 (P)3 (Ser/Thr)1. G13096 + UDP-D-xylose <=> G13097 + UDP (R12297, EC 2.4.2.-). Catalysed by glycosyltransferase-like protein LARGE: LARGE2 (101010541), LARGE1 (101026349).
Step 11: (GalNAc)1 (GlcA)1 (GlcNAc)1 (Man)1 (Rib-ol)2 (Xyl)2 (P)3 (Ser/Thr)1 => (GalNAc)1 (GlcA)2 (GlcNAc)1 (Man)1 (Rib-ol)2 (Xyl)2 (P)3 (Ser/Thr)1. G13097 + UDP-D-glucuronate <=> G13098 + UDP (R12298, EC 2.4.1.-). Catalysed by glycosyltransferase-like protein LARGE: LARGE2, LARGE1.

[Further reactions]
  (Man)1 (Ser/Thr)1 => (GlcNAc)1 (Man)1 (Ser/Thr)1. UDP-N-acetyl-D-glucosamine + G13027 <=> UDP + G13026 (R07619, EC 2.4.1.-). Catalysed by beta-1,2-N-acetylglucosaminyltransferase: POMGNT1 (101004246).
  (GlcNAc)1 (Man)1 (Ser/Thr)1 => (GlcNAc)2 (Man)1 (Ser/Thr)1. UDP-N-acetyl-D-glucosamine + G13026 <=> UDP + G13028 (R07621, EC 2.4.1.-). Catalysed by mannosyl alpha-1,6-glycoprotein beta-1,6-N-acetyl-glucosaminyltransferase, isozyme B: MGAT5B (100997432).

[Other genes on the map]
  B3GAT1 (101022978): galactosylgalactosylxylosylprotein 3-beta-glucuronosyltransferase 1 isoform X2 [K00735; EC 2.4.1.135]
  ST3GAL3 (101004837): CMP-N-acetylneuraminate-beta-1,4-galactoside alpha-2,3-sialyltransferase isoform X4 [K00781; EC 2.4.3.6]
  FUT9 (101018664): alpha-(1,3)-fucosyltransferase 9 [K03663; EC 2.4.1.152]
  FUT4 (101010665): galactoside alpha-1,3-fucosyltransferase 4 [K07632; EC 2.4.1.-]
  B4GALT1 (101022281): beta-1,4-galactosyltransferase 1 [K07966; EC 2.4.1.22, 2.4.1.90, 2.4.1.38, 2.4.1.-]
  B4GALT2 (101011230): beta-1,4-galactosyltransferase 2 [K07967; EC 2.4.1.22, 2.4.1.90, 2.4.1.38, 2.4.1.-]
  B4GALT3 (101001587): beta-1,4-galactosyltransferase 3 [K07968; EC 2.4.1.90, 2.4.1.38, 2.4.1.-]
  CHST10 (101022032): carbohydrate 3-sulfotransferase 10 [K09674; EC 2.8.2.-]
  B3GAT2 (101006512): galactosylgalactosylxylosylprotein 3-beta-glucuronosyltransferase 2 isoform X2 [K10157; EC 2.4.1.135]

[Modules complete in this genome]
  O-glycan biosynthesis, mannose type (core M3) (M00872)
